Organism: Brumimicrobium glaciale. Proteins placed by automatic annotation (unreviewed entries).

Sub-pathway: (S)-dihydroorotate from bicarbonate
Step 1 of 3: carbamoyl-phosphate synthase (glutamine-hydrolyzing) (EC 6.3.5.5); glutaminase (EC 3.5.1.2). Genes: carA (ERX46_03210, A0A4V1WGB7)
  hydrogencarbonate + L-glutamine + 2 ATP + H2O = carbamoyl phosphate + L-glutamate + 2 ADP + phosphate + 2 H(+) [RHEA:18633]
  L-glutamine + H2O = L-glutamate + NH4(+) [RHEA:15889]
Step 2 of 3: aspartate carbamoyltransferase (EC 2.1.3.2). Genes: pyrB (ERX46_11875, A0A4V1WFC9)
  carbamoyl phosphate + L-aspartate = N-carbamoyl-L-aspartate + phosphate + H(+) [RHEA:20013]

Sub-pathway: orotate from (S)-dihydroorotate (quinone route)
Step 1 of 1: dihydroorotate dehydrogenase (quinone) (EC 1.3.5.2). Genes: pyrD (ERX46_15450, A0A4Q4KHI4)
  (S)-dihydroorotate + a quinone = orotate + a quinol [RHEA:30187]

Sub-pathway: UMP from orotate
Step 1 of 2: orotate phosphoribosyltransferase (EC 2.4.2.10). Genes: pyrE (ERX46_04515, A0A4Q4KMK5)
  orotidine 5'-phosphate + diphosphate = orotate + 5-phospho-alpha-D-ribose 1-diphosphate [RHEA:10380]
Step 2 of 2: orotidine-5'-phosphate decarboxylase (EC 4.1.1.23). Genes: pyrF (ERX46_11260, A0A4Q4KNK6)
  orotidine 5'-phosphate + H(+) = UMP + CO2 [RHEA:11596]

Pathway: UMP biosynthesis via de novo pathway (pyrimidine metabolism) in Brumimicrobium glaciale.
